Organism: Thalassotalea euphylliae. Proteins placed by automatic annotation (unreviewed entries).

Member: thymidylate synthase (EC 2.1.1.45). Genes: thyA (DXX94_03920, A0A3E0TZR1)
  dUMP + (6R)-5,10-methylene-5,6,7,8-tetrahydrofolate = 7,8-dihydrofolate + dTMP [RHEA:12104]

Pathway: dTTP biosynthesis (pyrimidine metabolism) in Thalassotalea euphylliae.
